A KEGG organism pathway
Organism: Azospirillum thermophilum (Prokaryotes > Bacteria > Alphaproteobacteria > Azospirillum)
Projected from a reference pathway through KEGG orthologs, so not all of it need apply to this organism.

## Reactions
  1D-myo-Inositol 3-phosphate => myo-Inositol. 1D-myo-Inositol 3-phosphate + H2O <=> myo-Inositol + Orthophosphate (R01187, EC 3.1.3.25). Catalysed by myo-inositol-1(or 4)-monophosphatase: DEW08_01265, DEW08_04010.
  Inositol 1-phosphate => myo-Inositol. Inositol 1-phosphate + H2O <=> myo-Inositol + Orthophosphate (R01185, EC 3.1.3.25). Catalysed by myo-inositol-1(or 4)-monophosphatase: DEW08_01265, DEW08_04010.
  myo-Inositol <=> 2,4,6/3,5-Pentahydroxycyclohexanone. myo-Inositol + NAD+ <=> 2,4,6/3,5-Pentahydroxycyclohexanone + NADH + H+ (R01183, EC 1.1.1.18). Catalysed by myo-inositol 2-dehydrogenase / D-chiro-inositol 1-dehydrogenase: iolG (DEW08_27640).
  2,4,6/3,5-Pentahydroxycyclohexanone <=> 3D-3,5/4-Trihydroxycyclohexane-1,2-dione. 2,4,6/3,5-Pentahydroxycyclohexanone <=> 3D-3,5/4-Trihydroxycyclohexane-1,2-dione + H2O (R02782, EC 4.2.1.44). Catalysed by inosose dehydratase: iolE (DEW08_27670).
  3D-3,5/4-Trihydroxycyclohexane-1,2-dione => 5-Deoxy-D-glucuronate. 3D-3,5/4-Trihydroxycyclohexane-1,2-dione + H2O <=> 5-Deoxy-D-glucuronate (R08603, EC 3.7.1.22). Catalysed by 3D-(3,5/4)-trihydroxycyclohexane-1,2-dione acylhydrolase (decyclizing): iolD (DEW08_27675).
  5-Deoxy-D-glucuronate <=> 2-Deoxy-5-keto-D-gluconic acid (R08503, EC 5.3.1.30). Catalysed by 5-deoxy-glucuronate isomerase: iolB (DEW08_27630).
  2-Deoxy-5-keto-D-gluconic acid => 2-Deoxy-5-keto-D-gluconic acid 6-phosphate. 2-Deoxy-5-keto-D-gluconic acid + ATP <=> 2-Deoxy-5-keto-D-gluconic acid 6-phosphate + ADP (R05661, EC 2.7.1.92). Catalysed by 5-dehydro-2-deoxygluconokinase: iolC (DEW08_27680).
  3-Oxopropanoate => Acetyl-CoA. 3-Oxopropanoate + CoA + NAD+ <=> Acetyl-CoA + CO2 + NADH + H+ (R00705, EC 1.2.1.18, 1.2.1.27). Catalysed by malonate-semialdehyde dehydrogenase (acetylating) / methylmalonate-semialdehyde dehydrogenase: mmsA (DEW08_26425), mmsA (DEW08_27665).
  3-Oxopropanoate => Acetyl-CoA. 3-Oxopropanoate + CoA + NADP+ <=> Acetyl-CoA + CO2 + NADPH + H+ (R00706, EC 1.2.1.18). Catalysed by malonate-semialdehyde dehydrogenase (acetylating) / methylmalonate-semialdehyde dehydrogenase: mmsA.
  myo-Inositol 4-phosphate => myo-Inositol. myo-Inositol 4-phosphate + H2O <=> myo-Inositol + Orthophosphate (R01186, EC 3.1.3.25). Catalysed by myo-inositol-1(or 4)-monophosphatase: DEW08_01265, DEW08_04010.
  Phytic acid => Inositol 1,2,3,5,6-pentakisphosphate. Phytic acid + H2O <=> Inositol 1,2,3,5,6-pentakisphosphate + Orthophosphate (R03372, EC 3.1.3.26). Catalysed by 4-phytase / acid phosphatase: DEW08_01260.
  1D-chiro-Inositol <=> 1-Keto-D-chiro-inositol. 1D-chiro-Inositol + NAD+ <=> 1-Keto-D-chiro-inositol + NADH + H+ (R09951, EC 1.1.1.369). Catalysed by myo-inositol 2-dehydrogenase / D-chiro-inositol 1-dehydrogenase: iolG.

Name of this pathway: Inositol phosphate metabolism - Azospirillum thermophilum
KEGG pathway azz00562
Class: Metabolism > Carbohydrate metabolism
